Organism: Phyllostachys edulis
Source: MapMan bin assignment (PLAZA 5.0)

Genes assigned to this bin (2):
- PH02Gene49080
- PH02Gene48416

MapMan bin: Protein biosynthesis > translation initiation > Pre-Initiation Complex (PIC) module > eIF2 Met-tRNA binding factor activity > eIF2-regulatory factor (eIF5C)
Identifier: 17.4.1.2.4
Parent bin: Protein biosynthesis > translation initiation > Pre-Initiation Complex (PIC) module > eIF2 Met-tRNA binding factor activity
